A KEGG organism pathway
Organism: Lelliottia jeotgali (Prokaryotes > Bacteria > Enterobacteria > Lelliottia)
Derived from the reference map by orthology, which does not show that the pathway is active here.

Reaction sequence 1
1. 5-Phospho-alpha-D-ribose 1-diphosphate <=> 1-(5-Phospho-D-ribosyl)-ATP. 1-(5-Phospho-D-ribosyl)-ATP + Diphosphate <=> ATP + 5-Phospho-alpha-D-ribose 1-diphosphate (R01071, EC 2.4.2.17). Catalysed by ATP phosphoribosyltransferase: LJPFL01_2694.
2. 1-(5-Phospho-D-ribosyl)-ATP => Phosphoribosyl-AMP. 1-(5-Phospho-D-ribosyl)-ATP + H2O <=> Phosphoribosyl-AMP + Diphosphate (R04035, EC 3.6.1.31). Catalysed by phosphoribosyl-AMP cyclohydrolase / phosphoribosyl-ATP pyrophosphohydrolase: LJPFL01_2701.
3. Phosphoribosyl-AMP => 5-(5-Phospho-D-ribosylaminoformimino)-1-(5-phosphoribosyl)-imidazole-4-carboxamide. Phosphoribosyl-AMP + H2O <=> 5-(5-Phospho-D-ribosylaminoformimino)-1-(5-phosphoribosyl)-imidazole-4-carboxamide (R04037, EC 3.5.4.19). Catalysed by phosphoribosyl-AMP cyclohydrolase / phosphoribosyl-ATP pyrophosphohydrolase: LJPFL01_2701.
4. 5-(5-Phospho-D-ribosylaminoformimino)-1-(5-phosphoribosyl)-imidazole-4-carboxamide <=> N-(5'-Phospho-D-1'-ribulosylformimino)-5-amino-1-(5''-phospho-D-ribosyl)-4-imidazolecarboxamide (R04640, EC 5.3.1.16). Catalysed by phosphoribosylformimino-5-aminoimidazole carboxamide ribotide isomerase: LJPFL01_2699.
5. N-(5'-Phospho-D-1'-ribulosylformimino)-5-amino-1-(5''-phospho-D-ribosyl)-4-imidazolecarboxamide => D-erythro-1-(Imidazol-4-yl)glycerol 3-phosphate. N-(5'-Phospho-D-1'-ribulosylformimino)-5-amino-1-(5''-phospho-D-ribosyl)-4-imidazolecarboxamide + L-Glutamine <=> D-erythro-1-(Imidazol-4-yl)glycerol 3-phosphate + 1-(5'-Phosphoribosyl)-5-amino-4-imidazolecarboxamide + L-Glutamate (R04558, EC 4.3.2.10). Catalysed by imidazole glycerol-phosphate synthase subunit HisF: LJPFL01_2700; imidazole glycerol-phosphate synthase subunit HisH: LJPFL01_2698.
6. D-erythro-1-(Imidazol-4-yl)glycerol 3-phosphate => 3-(Imidazol-4-yl)-2-oxopropyl phosphate. D-erythro-1-(Imidazol-4-yl)glycerol 3-phosphate <=> 3-(Imidazol-4-yl)-2-oxopropyl phosphate + H2O (R03457, EC 4.2.1.19). Catalysed by imidazoleglycerol-phosphate dehydratase / histidinol-phosphatase: LJPFL01_2697.
7. 3-(Imidazol-4-yl)-2-oxopropyl phosphate <=> L-Histidinol phosphate. L-Histidinol phosphate + 2-Oxoglutarate <=> 3-(Imidazol-4-yl)-2-oxopropyl phosphate + L-Glutamate (R03243, EC 2.6.1.9). Catalysed by histidinol-phosphate aminotransferase: LJPFL01_2696.
8. L-Histidinol phosphate => L-Histidinol. L-Histidinol phosphate + H2O <=> L-Histidinol + Orthophosphate (R03013, EC 3.1.3.15). Catalysed by imidazoleglycerol-phosphate dehydratase / histidinol-phosphatase: LJPFL01_2697.
9. L-Histidinol => L-Histidinal. L-Histidinol + NAD+ <=> L-Histidinal + NADH + H+ (R03012, EC 1.1.1.23). Catalysed by histidinol dehydrogenase: LJPFL01_2695.
10. L-Histidinal => L-Histidine. L-Histidinal + H2O + NAD+ <=> L-Histidine + NADH + H+ (R01163, EC 1.1.1.23). Catalysed by histidinol dehydrogenase: LJPFL01_2695.

Reaction sequence 2 (genes listed for only part of it)
1. L-Histidine => Urocanate. L-Histidine <=> Urocanate + Ammonia (R01168, EC 4.3.1.3). Catalysed by histidine ammonia-lyase: LJPFL01_1324.
2. Urocanate => 4-Imidazolone-5-propanoate. 4-Imidazolone-5-propanoate <=> Urocanate + H2O (R02914, EC 4.2.1.49). Catalysed by urocanate hydratase: LJPFL01_1323.
3. 4-Imidazolone-5-propanoate => N-Formimino-L-glutamate. 4-Imidazolone-5-propanoate + H2O <=> N-Formimino-L-glutamate (R02288, EC 3.5.2.7). Catalysed by imidazolonepropionase: LJPFL01_1320.
4. N-Formimino-L-glutamate => N-Formyl-L-glutamate. Reaction R02286. No gene is listed for this step.
5. N-Formyl-L-glutamate => L-Glutamate. Reaction R00525. No gene is listed for this step.
* Alternative to steps 4-5: N-Formimino-L-glutamate => L-Glutamate. N-Formimino-L-glutamate + H2O <=> L-Glutamate + Formamide (R02285, EC 3.5.3.8). Catalysed by formiminoglutamase: LJPFL01_1321.

Further reactions
* L-Glutamate + L-Cysteine => gamma-L-Glutamyl-L-cysteine. ATP + L-Glutamate + L-Cysteine <=> ADP + Orthophosphate + gamma-L-Glutamyl-L-cysteine (R00894, EC 6.3.2.2). Catalysed by glutamate---cysteine ligase: LJPFL01_3210.
* Imidazole-4-acetaldehyde => Imidazole-4-acetate. Imidazole-4-acetaldehyde + NAD+ + H2O <=> Imidazole-4-acetate + NADH + H+ (R04065, EC 1.2.1.3). Catalysed by aldehyde dehydrogenase (NAD+): LJPFL01_0571.

Name of this pathway: Histidine metabolism - Lelliottia jeotgali
KEGG pathway lef00340
Class: Metabolism > Amino acid metabolism

Modules complete in this genome
* Histidine biosynthesis, PRPP => histidine (M00026)
* Histidine degradation, histidine => N-formiminoglutamate => glutamate (M00045)
